Polypeptide chain elongation in Rhizobium mesoamericanum STM3625

Class: Protein biosynthesis. Proteins placed by automatic annotation (unreviewed entries).

Other members. Genes: efp (BN77_0673, K0PVC3)
